Organism: Brassica oleracea
Source: MapMan bin assignment (PLAZA 5.0)

Genes assigned to this bin (2):
- BolC1t04585H
- BolC5t33576H

MapMan bin: Cellular respiration > oxidative phosphorylation > cytochrome c oxidase complex > accessory assembly components > component SURF1
Identifier: 2.4.5.2.8
Parent bin: Cellular respiration > oxidative phosphorylation > cytochrome c oxidase complex > accessory assembly components
